Organism: Elaphomyces granulatus. Proteins placed by automatic annotation (unreviewed entries).

Sub-pathway: 2-hydroxy-3-oxobutyl phosphate from D-ribulose 5-phosphate
Step 1 of 1: 3,4-dihydroxy-2-butanone-4-phosphate synthase (EC 4.1.99.12). Genes: Egran_05689 (A0A232LQW4)
  D-ribulose 5-phosphate = (2S)-2-hydroxy-3-oxobutyl phosphate + formate + H(+) [RHEA:18457]

Sub-pathway: riboflavin from 2-hydroxy-3-oxobutyl phosphate and 5-amino-6-(D-ribitylamino)uracil
Step 1 of 2: 6,7-dimethyl-8-ribityllumazine synthase (EC 2.5.1.78). Genes: Egran_07059 (A0A232LLZ3)
  (2S)-2-hydroxy-3-oxobutyl phosphate + 5-amino-6-(D-ribitylamino)uracil = 6,7-dimethyl-8-(1-D-ribityl)lumazine + phosphate + 2 H2O + H(+) [RHEA:26152]

Pathway: riboflavin biosynthesis (cofactor biosynthesis) in Elaphomyces granulatus.
